Pyruvate metabolism - Fidelibacter multiformis
KEGG pathway fml00620
Organism: Fidelibacter multiformis (Prokaryotes > Bacteria > Fidelibacterota > Fidelibacter)
Derived from the reference map by orthology, which does not show that the pathway is active here.
Only part of this genome's gene assignments is listed here.
Class: Metabolism > Carbohydrate metabolism

[Pyruvate oxidation, pyruvate => acetyl-CoA (module M00307, complete in this genome)]
(1) Pyruvate + Thiamin diphosphate => 2-(alpha-Hydroxyethyl)thiamine diphosphate. Pyruvate + Thiamin diphosphate <=> 2-(alpha-Hydroxyethyl)thiamine diphosphate + CO2 (R00014, EC 1.2.4.1). Catalysed by pyruvate dehydrogenase E1 component subunit alpha: pdhA (FMIA91_11010); pyruvate dehydrogenase E1 component subunit beta: FMIA91_11000.
(2) 2-(alpha-Hydroxyethyl)thiamine diphosphate + Enzyme N6-(lipoyl)lysine <=> [Dihydrolipoyllysine-residue acetyltransferase] S-acetyldihydrolipoyllysine + Thiamin diphosphate (R03270, EC 1.2.4.1). Catalysed by pyruvate dehydrogenase E1 component subunit alpha: pdhA; pyruvate dehydrogenase E1 component subunit beta: FMIA91_11000.
(3) [Dihydrolipoyllysine-residue acetyltransferase] S-acetyldihydrolipoyllysine <=> Acetyl-CoA + Enzyme N6-(dihydrolipoyl)lysine. Acetyl-CoA + Enzyme N6-(dihydrolipoyl)lysine <=> CoA + [Dihydrolipoyllysine-residue acetyltransferase] S-acetyldihydrolipoyllysine (R02569, EC 2.3.1.12). Catalysed by pyruvate dehydrogenase E2 component (dihydrolipoyllysine-residue acetyltransferase): FMIA91_10990.
  Alternative to steps 1-3: Pyruvate => Acetyl-CoA. Pyruvate + CoA + NAD+ <=> Acetyl-CoA + CO2 + NADH + H+ (R00209, EC 1.2.1.104). Catalysed by pyruvate dehydrogenase E1 component subunit alpha: pdhA; pyruvate dehydrogenase E1 component subunit beta: FMIA91_11000; dihydrolipoyl dehydrogenase: lpdA (FMIA91_10980); pyruvate dehydrogenase E2 component (dihydrolipoyllysine-residue acetyltransferase): FMIA91_10990. Alternatively: 2 Reduced ferredoxin + Acetyl-CoA + CO2 + 2 H+ <=> 2 Oxidized ferredoxin + Pyruvate + CoA (R01196, EC 1.2.7.1). Catalysed by pyruvate-ferredoxin/flavodoxin oxidoreductase: nifJ (FMIA91_10470). Alternatively: Pyruvate + CoA + Oxidized flavodoxin <=> Acetyl-CoA + CO2 + Reduced flavodoxin (R10866, EC 1.2.8.1). Catalysed by pyruvate-ferredoxin/flavodoxin oxidoreductase: nifJ.
(4) Enzyme N6-(dihydrolipoyl)lysine <=> Enzyme N6-(lipoyl)lysine. Enzyme N6-(dihydrolipoyl)lysine + NAD+ <=> Enzyme N6-(lipoyl)lysine + NADH + H+ (R07618, EC 1.8.1.4). Catalysed by dihydrolipoyl dehydrogenase: lpdA.

[Phosphate acetyltransferase-acetate kinase pathway, acetyl-CoA => acetate (module M00579, complete in this genome)]
(1) Acetyl-CoA <=> Acetyl phosphate. Acetyl-CoA + Orthophosphate <=> CoA + Acetyl phosphate (R00230, EC 2.3.1.8). Catalysed by phosphate acetyltransferase: pta (FMIA91_08730).
(2) Acetyl phosphate <=> Acetate. ATP + Acetate <=> ADP + Acetyl phosphate (R00315, EC 2.7.2.1). Catalysed by acetate kinase: ackA (FMIA91_05730).

[Further reactions]
  Pyruvate <=> Phosphoenolpyruvate. ATP + Pyruvate + Orthophosphate <=> AMP + Phosphoenolpyruvate + Diphosphate (R00206, EC 2.7.9.1). Catalysed by pyruvate, orthophosphate dikinase: ppdK (FMIA91_02150).
  Oxaloacetate <=> (S)-Malate. (S)-Malate + NAD+ <=> Oxaloacetate + NADH + H+ (R00342, EC 1.1.1.37). Catalysed by malate dehydrogenase: mdh (FMIA91_02680).
  Acetyl-CoA => Malonyl-CoA. ATP + Acetyl-CoA + HCO3- <=> ADP + Orthophosphate + Malonyl-CoA (R00742, EC 6.4.1.2). Catalysed by acetyl-CoA carboxylase, biotin carboxylase subunit: accC (FMIA91_20770); acetyl-CoA carboxylase carboxyl transferase subunit beta: accD (FMIA91_03000); acetyl-CoA carboxylase biotin carboxyl carrier protein: accB (FMIA91_20760).
  Acetyl-CoA => alpha-Isopropylmalate. alpha-Isopropylmalate + CoA <=> Acetyl-CoA + 3-Methyl-2-oxobutanoic acid + H2O (R01213, EC 2.3.3.13). Catalysed by 2-isopropylmalate synthase: cimA (FMIA91_09120).
  (R)-Lactate => Pyruvate. (R)-Lactate + 2 NAD+ + 2 Reduced ferredoxin <=> Pyruvate + 2 NADH + 2 Oxidized ferredoxin (R13049, EC 1.1.1.436). Catalysed by lactate dehydrogenase (NAD+,ferredoxin) subunit LctD: FMIA91_02330; lactate dehydrogenase (NAD+,ferredoxin) subunit LctB: FMIA91_02350.
  (S)-Lactate => Pyruvate. (S)-Lactate + 2 NAD+ + 2 Reduced ferredoxin <=> Pyruvate + 2 NADH + 2 Oxidized ferredoxin (R13050, EC 1.1.1.436). Catalysed by lactate dehydrogenase (NAD+,ferredoxin) subunit LctD: FMIA91_02330; lactate dehydrogenase (NAD+,ferredoxin) subunit LctB: FMIA91_02350.
  Ethanol <=> Acetaldehyde. Ethanol + NAD+ <=> Acetaldehyde + NADH + H+ (R00754, EC 1.1.1.1). Catalysed by alcohol dehydrogenase, propanol-preferring: FMIA91_02410.
  Methylglyoxal <=> (S)-Lactaldehyde. (S)-Lactaldehyde + NADP+ <=> Methylglyoxal + NADPH + H+ (R02260, EC 1.1.1.283). Catalysed by methylglyoxal/glyoxal reductase: FMIA91_18680.

[Modules complete in this genome]
  Phosphate acetyltransferase-acetate kinase pathway, acetyl-CoA => acetate (M00579)
  Pyruvate oxidation, pyruvate => acetyl-CoA (M00307)
